Glutamine biosynthesis in Proteiniborus MB09-C3

Genome GCF_030263895.1 (Clostridia); 3 of 6 orthologous groups present.

- GdhA, Glutamate dehydrogenase (COG0334; EC 1.4.1.2;EC 1.4.1.4): QO263_RS15350 (WP_285623224.1, 353 aa), QO263_RS18095 (WP_285624529.1, 419 aa)
  L-glutamate + NAD(+) + H2O = 2-oxoglutarate + NH4(+) + NADH + H(+); L-glutamate + NADP(+) + H2O = 2-oxoglutarate + NH4(+) + NADPH + H(+)
- GlnA, Glutamine synthetase (COG0174; EC 6.3.1.2): QO263_RS07005 (WP_285628073.1, 450 aa)
  L-glutamate + NH4(+) + ATP = L-glutamine + ADP + phosphate + H(+)
- GltD, NADPH-dependent glutamate synthase small chain (COG0493; EC 1.4.1.13): QO263_RS06555 (WP_285627878.1, 1192 aa)
  2 L-glutamate + NADP(+) = L-glutamine + 2-oxoglutarate + NADPH + H(+)
Not found in this genome: GltB1 (COG0067), GltB2 (COG0069), GltB3 (COG0070)
